Teichoic acid biosynthesis - Riemerella anatipestifer ATCC 11845 = DSM 15868
KEGG pathway rai00552
Organism: Riemerella anatipestifer ATCC 11845 = DSM 15868 (Prokaryotes > Bacteria > Bacteroidota > Riemerella)
Derived from the reference map by orthology, which does not show that the pathway is active here.
Class: Metabolism > Glycan biosynthesis and metabolism

## Reactions
- di-trans,poly-cis-Undecaprenyl diphosphate => di-trans,poly-cis-Undecaprenyl phosphate. di-trans,poly-cis-Undecaprenyl diphosphate + H2O <=> di-trans,poly-cis-Undecaprenyl phosphate + Orthophosphate (R05627, EC 3.6.1.27). Catalysed by undecaprenyl-diphosphatase: RA0C_0213; undecaprenyl-diphosphatase: RA0C_0643.
- UDP-N-acetyl-D-glucosamine + di-trans,poly-cis-Undecaprenyl phosphate => N-Acetyl-alpha-D-glucosaminyl-diphospho-ditrans,octacis-undecaprenol. UDP-N-acetyl-D-glucosamine + di-trans,poly-cis-Undecaprenyl phosphate <=> N-Acetyl-alpha-D-glucosaminyl-diphospho-ditrans,octacis-undecaprenol + UMP (R12859, EC 2.7.8.33). Catalysed by UDP-GlcNAc:undecaprenyl-phosphate/decaprenyl-phosphate GlcNAc-1-phosphate transferase: RA0C_1488.
